Organism: Acanthaster planci. Proteins placed by automatic annotation (unreviewed entries).

Member: protein xylosyltransferase (EC 2.4.2.26). Genes: LOC110980264 (A0A8B7YIQ4), LOC110983369 (A0A8B7YY61)
  L-seryl-[protein] + UDP-alpha-D-xylose = 3-O-(beta-D-xylosyl)-L-seryl-[protein] + UDP + H(+) [RHEA:50192]
Other members. Genes: LOC110987357 (A0A8B7ZKZ6)

Pathway: heparan sulfate biosynthesis (glycan metabolism) in Acanthaster planci.
